Organism: Linum usitatissimum
Source: PlantRegMap

Targets with a motif in a conserved element (28):
Lus10004023.g, Lus10041381.g, Lus10010670.g, Lus10015637.g, Lus10005861.g, Lus10013582.g, Lus10002367.g, Lus10043469.g, Lus10020050.g, Lus10021740.g, Lus10016921.g, Lus10010221.g, Lus10010485.g, Lus10004024.g, Lus10030176.g, Lus10003798.g, Lus10042130.g, Lus10007430.g, Lus10024572.g, Lus10037281.g, Lus10034620.g, Lus10014090.g, Lus10023071.g, Lus10039787.g, Lus10012104.g,
Lus10027805.g, Lus10013247.g, Lus10012078.g

Regulon: Lus10009984.g targets
